A KEGG organism pathway
Organism: Haemophilus ducreyi (Prokaryotes > Bacteria > other Gammaproteobacteria > Haemophilus)
The steps and any description are KEGG's general ones. This genome's genes are matched to them by orthology.

Reaction sequence 1 (genes listed for only part of it)
Step 1: D-Glucose 1-phosphate => dTDP-glucose. dTTP + D-Glucose 1-phosphate <=> Diphosphate + dTDP-glucose (R02328, EC 2.7.7.24). Catalysed by glucose-1-phosphate thymidylyltransferase: rmlA (HD_0688).
Step 2: dTDP-glucose => dTDP-4-oxo-6-deoxy-D-glucose. dTDP-glucose <=> dTDP-4-oxo-6-deoxy-D-glucose + H2O (R06513, EC 4.2.1.46). Catalysed by dTDP-glucose 4,6-dehydratase: rmlB (HD_0687).
Step 3: dTDP-4-oxo-6-deoxy-D-glucose => dTDP-4-dehydro-beta-L-rhamnose. Reaction R06514. No gene is listed for this step.
Step 4: dTDP-4-dehydro-beta-L-rhamnose => dTDP-L-rhamnose. Reaction R02777. No gene is listed for this step.

Further reactions
1D-myo-Inositol 3-phosphate => myo-Inositol. 1D-myo-Inositol 3-phosphate + H2O <=> myo-Inositol + Orthophosphate (R01187, EC 3.1.3.25). Catalysed by myo-inositol-1(or 4)-monophosphatase: suhB (HD_0440).

This pathway is Streptomycin biosynthesis - Haemophilus ducreyi.
KEGG pathway hdu00521
Class: Metabolism > Biosynthesis of other secondary metabolites
